Valine, leucine, and isoleucine metabolism in Lactobacillus casei ERR2221303
Subsystem of AGORA2 Lactobacillus casei ERR2221303, a genome-scale metabolic model of Lactobacillus casei ERR2221303, version 2.01. It holds 18 reactions and 9 genes.
Reactions are grouped by the subsystem they have in other AGORA2 strains.

reaction | equation | compartment | EC | gene rule | PMID
(S)-2-methylbutanoyl-CoA:enzyme N6-(dihydrolipoyl)lysine S-(2-methylbutanoyl)transferase | 2-methylbutanoyl-CoA(4-) + dihydrolipoamide <-> S-(2-Methylbutanoyl)-dihydrolipoamide + CoA | cytoplasm | 2.3.1.168 | ERR2221303.contigs.RAST.CDS.2367 | -
3-methylbutanoyl-CoA:enzyme N6-(dihydrolipoyl)lysine | dihydrolipoamide + Isovaleryl-CoA <-> S-(2-Methylbutanoyl)-dihydrolipoamide + CoA | cytoplasm | 2.3.1.168 | ERR2221303.contigs.RAST.CDS.2367 | -
LPAMMBT2 | 2-Methyl-1-hydroxybutyl-TPP + lipoamide <-> S-(2-Methylbutanoyl)-dihydrolipoamide + Thiamine diphosphate | cytoplasm | 1.2.4.4 | ERR2221303.contigs.RAST.CDS.2369 and ERR2221303.contigs.RAST.CDS.2368 | -
Branched-chain alpha-keto acid dehydrogenase, E1 component, beta subunit (EC 1.2.4.4) | 3-methyl-2-oxobutanoate + H+ + Thiamine diphosphate -> 2-Methyl-1-hydroxypropyl-TPP + CO2 | cytoplasm | 1.2.4.4 | ERR2221303.contigs.RAST.CDS.2369 and ERR2221303.contigs.RAST.CDS.2368 | -
LPAMMPT | 2-Methyl-1-hydroxypropyl-TPP + lipoamide <-> S-(2-Methylpropanoyl)-dihydrolipoamide + Thiamine diphosphate | cytoplasm | 1.2.4.4 | ERR2221303.contigs.RAST.CDS.2369 and ERR2221303.contigs.RAST.CDS.2368 | -
2-methylpropanoyl-coa[c]:enzyme N6-(dihydrolipoyl)lysine | dihydrolipoamide + isobutyryl-CoA(4-) <-> S-(2-Methylpropanoyl)-dihydrolipoamide + CoA | cytoplasm | 2.3.1.168 | ERR2221303.contigs.RAST.CDS.2367 | -
3 methyl 2 oxopentanoate decarboxylase | 3-methyl-2-oxopentanoate + H+ + Thiamine diphosphate -> 2-Methyl-1-hydroxybutyl-TPP + CO2 | cytoplasm | 1.2.4.4 | ERR2221303.contigs.RAST.CDS.2368 and ERR2221303.contigs.RAST.CDS.2369 | -
4-methyl-2-oxopentanoate decarboxylase | 4-methyl-2-oxopentanoate + H+ + Thiamine diphosphate -> 3-Methyl-1-hydroxybutyl-TPP + CO2 | cytoplasm | 1.2.4.4 | ERR2221303.contigs.RAST.CDS.2368 and ERR2221303.contigs.RAST.CDS.2369 | -
LPAMMBT | 3-Methyl-1-hydroxybutyl-TPP + lipoamide <-> S-(3-Methylbutanoyl)-dihydrolipoamide + Thiamine diphosphate | cytoplasm | 1.2.4.4 | ERR2221303.contigs.RAST.CDS.2368 and ERR2221303.contigs.RAST.CDS.2369 | -
pyruvatethiamin diphosphate acetaldehydetransferase | H+ + Pyruvate + Thiamine diphosphate -> CO2 + Hydroxy ethyl Thiamin diphosphate | cytoplasm | 2.2.1.6 | ERR2221303.contigs.RAST.CDS.2901 or (ERR2221303.contigs.RAST.CDS.2232 and ERR2221303.contigs.RAST.CDS.2231) | -
2-Acetolactate pyruvate-lyase (carboxylating) | (S)-2-Acetolactate + Thiamine diphosphate <-> Hydroxy ethyl Thiamin diphosphate + Pyruvate | cytoplasm | 2.2.1.6 | ERR2221303.contigs.RAST.CDS.2901 | -
Lipoamide synthase | S-Acetyldihydrolipoamide + Thiamine diphosphate -> Hydroxy ethyl Thiamin diphosphate + lipoamide | cytoplasm | 1.2.4.1 | ERR2221303.contigs.RAST.CDS.2232 and ERR2221303.contigs.RAST.CDS.2231 | -
Isoleucine Transaminase | 2-Oxoglutarate + L-isoleucine <-> 3-methyl-2-oxopentanoate + L-glutamate | cytoplasm | 2.6.1.42 | ERR2221303.contigs.RAST.CDS.865 | -
Leucine Transaminase | 2-Oxoglutarate + L-leucine <-> 4-methyl-2-oxopentanoate + L-glutamate | cytoplasm | 2.6.1.42, 2.6.1.6, 2.6.1.67 | ERR2221303.contigs.RAST.CDS.865 | -
Valine Transaminase | 2-Oxoglutarate + L-valine <-> 3-methyl-2-oxobutanoate + L-glutamate | cytoplasm | 2.6.1.42, 2.6.1.6 | ERR2221303.contigs.RAST.CDS.865 | -
2-Methylacetyl-CoA thiolase | 2-methylacetoacetyl-CoA(4-) + CoA -> Acetyl-CoA + Propanoyl-CoA | cytoplasm | 2.3.1.16 | ERR2221303.contigs.RAST.CDS.1220 | -
methylmalonate-semialdehyde dehydrogenase | 2-methyl-3-oxopropanoate + CoA + NAD+ -> CO2 + NADH + Propanoyl-CoA | cytoplasm | 1.2.1.27 | ERR2221303.contigs.RAST.CDS.1375 | -
methylmalonate-semialdehyde dehydrogenase (malonic semialdehyde) | CoA + 3-oxopropanoate + NAD+ -> Acetyl-CoA + CO2 + NADH | cytoplasm | 1.2.1.27 | ERR2221303.contigs.RAST.CDS.1375 | -

Genes: ERR2221303.contigs.RAST.CDS.2367, ERR2221303.contigs.RAST.CDS.2369, ERR2221303.contigs.RAST.CDS.2368, ERR2221303.contigs.RAST.CDS.2901, ERR2221303.contigs.RAST.CDS.2232, ERR2221303.contigs.RAST.CDS.2231, ERR2221303.contigs.RAST.CDS.865, ERR2221303.contigs.RAST.CDS.1220, ERR2221303.contigs.RAST.CDS.1375